GMP biosynthesis via salvage pathway in Mesobaculum littorinae

Class: Purine metabolism. Proteins placed by automatic annotation (unreviewed entries).

Sub-pathway: GMP from guanine
Step 1 of 1: hypoxanthine phosphoribosyltransferase (EC 2.4.2.8); xanthine phosphoribosyltransferase (EC 2.4.2.22). Genes: gpt (EKE94_08045, A0A438AJQ2)
  GMP + diphosphate = guanine + 5-phospho-alpha-D-ribose 1-diphosphate [RHEA:25424]
  IMP + diphosphate = hypoxanthine + 5-phospho-alpha-D-ribose 1-diphosphate [RHEA:17973]
  XMP + diphosphate = xanthine + 5-phospho-alpha-D-ribose 1-diphosphate [RHEA:10800]
